Path2Models BMID000000141690: Caprolactam degradation
Organism: Photorhabdus luminescens subsp. laumondii (strain TT01)
3 reactions and 3 genes.
The model assigns no subsystems; reactions are grouped by the KEGG pathway of their KEGG reaction, so a group may be only a fragment of its pathway. Arrows are two-way because the pipeline did not curate directions.

reaction | equation | compartment | EC | gene rule | PMID
(S)-3-hydroxyacyl-CoA:NAD+ oxidoreductase | H(+) + NADH(2-) + 3-oxoadipyl-CoA(5-) <-> 3-hydroxyadipyl-CoA + NAD(+) | intracellular | 1.1.1.157, 1.1.1.35 | plu3200 or plu4402 | -
(3S)-3-hydroxyacyl-CoA hydro-lyase | H2O + 2,3-didehydroadipoyl-CoA <-> 3-hydroxyadipyl-CoA | intracellular | 4.2.1.17 | plu3200 or plu4402 | -
6-oxohexanoate:NADP oxidoreductase | H2O + NADP(+) + 6-oxohexanoate <-> 2 H(+) + adipate(2-) + NADPH | intracellular | 1.2.1.4, 1.2.1.63 | plu2246 | -

Genes: plu3200, plu4402, plu2246